Drug metabolism in Panthera pardus (part 2 of 3)
Subsystem of 9691 (GEMsforTrophicLevels), a genome-scale metabolic model of Panthera pardus. It holds 528 reactions and 39 genes.

reaction | equation | compartment | EC | gene rule | PMID
uptake of losartan via antiport into enterocytes | chloride [cytosol] + Losartan [extracellular] <-> chloride [extracellular] + Losartan [cytosol] | several | - | - | 12024214
efflux of losartan by P-gp from the enterocytes into lumen | ATP [cytosol] + H2O [cytosol] + Losartan [cytosol] -> ADP [cytosol] + H+ [cytosol] + Pi [cytosol] + Losartan [extracellular] | several | 3.6.3.44 | ABCB1 | 20103563
uptake of losartan via diffusion into enterocytes | Losartan [extracellular] <-> Losartan [cytosol] | several | - | - | 10725273, 18824524
LSTNitr | Losartan [cytosol] <-> Losartan [endoplasmic reticulum] | several | - | - | -
oxidation of losartan to active metabolite EXP3174 (M6) in hepatocytes | O2 + Losartan -> H+ + H2O + Losartan-E3174/ losartan-M6 | endoplasmic reticulum | 1.14.13.- | ENSPPRG00000010396 or CYP3A132 or CYP3A131 | 16029066, 7736913, 1352222, 8529329, 7736926, 11408373
glucuronidation of losartan-M6 to losartan-M4 in hepatocytes | UDP-glucuronate + Losartan-E3174/ losartan-M6 -> UDP + Losartan-M4 (glucuronide derivative) | endoplasmic reticulum | - | - | 16029066, 1352222, 18378273
LSTNM4itr | Losartan-M4 (glucuronide derivative) [cytosol] <-> Losartan-M4 (glucuronide derivative) [endoplasmic reticulum] | several | - | - | -
oxidation of losartan to Losartan-M1 in hepatocytes | H+ + NADPH + O2 + Losartan -> H2O + NADP+ + Losartan-M1 | endoplasmic reticulum | 1.14.13.- | ENSPPRG00000010396 or CYP3A132 or CYP3A131 | 16029066, 1352222, 18378273
LSTNM1itr | Losartan-M1 [cytosol] <-> Losartan-M1 [endoplasmic reticulum] | several | - | - | -
oxidation of losartan to Losartan-M2 in hepatocytes | H+ + NADPH + O2 + Losartan -> H2O + NADP+ + Losartan-M2 | endoplasmic reticulum | 1.14.13.- | ENSPPRG00000010396 or CYP3A132 or CYP3A131 | 16029066, 1352222, 18378273
LSTNM2itr | Losartan-M2 [cytosol] <-> Losartan-M2 [endoplasmic reticulum] | several | - | - | -
oxidation of losartan to Losartan-M5 in hepatocytes | H+ + NADPH + O2 + Losartan -> H2O + NADP+ + Losartan-M5 | endoplasmic reticulum | 1.14.13.- | ENSPPRG00000010396 or CYP3A132 or CYP3A131 | 16029066, 1352222, 18378273
LSTNM5itr | Losartan-M5 [cytosol] <-> Losartan-M5 [endoplasmic reticulum] | several | - | - | -
efflux of Torasemide-M1 into hepatic vein | chloride [extracellular] + Torasemide-M1 [cytosol] <-> chloride [cytosol] + Torasemide-M1 [extracellular] | several | - | - | 9474471, 16934049, 10919840
efflux of Torasemide-M3 into hepatic vein | chloride [extracellular] + Torasemide-M3 [cytosol] <-> chloride [cytosol] + Torasemide-M3 [extracellular] | several | - | - | 9474471, 16934049, 10919840
efflux of Torasemide-M5 into hepatic vein | chloride [extracellular] + Torasemide-M5 [cytosol] <-> chloride [cytosol] + Torasemide-M5 [extracellular] | several | - | - | 9474471, 16934049, 10919840
uptake of torasemide into hepatocytes via OAT1 | AKG [cytosol] + Na+ [extracellular] + Torasemide [extracellular] <-> AKG [extracellular] + Na+ [cytosol] + Torasemide [cytosol] | several | - | SLC22A6 | 15039295, 16934049, 15592327, 10919840
uptake of torasemide into enterocytes via diffusion | Torasemide [extracellular] <-> Torasemide [cytosol] | several | - | - | -
TMDitr | Torasemide [cytosol] <-> Torasemide [endoplasmic reticulum] | several | - | - | -
hydroxylation of torasemide to torasemide-M3 in hepatocytes | H+ + NADPH + O2 + Torasemide -> H2O + NADP+ + Torasemide-M3 | endoplasmic reticulum | - | - | 7891318, 9474471, 15592327, 16969365, 19442083
TMDM3itr | Torasemide-M3 [cytosol] <-> Torasemide-M3 [endoplasmic reticulum] | several | - | - | -
efflux of simvastatin by P-gp from the enterocytes into lumen | ATP [cytosol] + H2O [cytosol] + simvastatin lactone form [cytosol] -> ADP [cytosol] + H+ [cytosol] + Pi [cytosol] + simvastatin lactone form [extracellular] | several | 3.6.3.44 | ABCB1 | 15616150
uptake of simvastatin by enterocytes | simvastatin lactone form [extracellular] <-> simvastatin lactone form [cytosol] | several | - | - | 16714062
conversion of simvastatin pro-drug to active form | H2O + simvastatin lactone form -> H+ + simvastatin dihydroxy acid form | cytosol | 3.1.1.2 | PON3 | 1976071, 9321523, 1971563, 11950779
efflux of simvastatin dihydroxy acid form into bile | ATP [cytosol] + H2O [cytosol] + simvastatin dihydroxy acid form [cytosol] -> ADP [cytosol] + H+ [cytosol] + Pi [cytosol] + simvastatin dihydroxy acid form [extracellular] | several | - | ABCB1 | 19482594, 16321621, 15497697
efflux of simvastatin dihydroxy acid form into hepatic vein | simvastatin dihydroxy acid form [cytosol] <-> simvastatin dihydroxy acid form [extracellular] | several | - | - | 1971563
conversion of open acid form to lactone form of simvastatin | ATP + simvastatin dihydroxy acid form -> AMP + PPi + simvastatin lactone form | cytosol | - | - | 11950779
SMVitr | simvastatin lactone form [cytosol] <-> simvastatin lactone form [endoplasmic reticulum] | several | - | - | -
formation of 3,5-dihydrodoil simvastatin | H+ + NADPH + O2 + simvastatin lactone form -> NADP+ + 3',5'-dihydrodiol-simvastatin-lactone form | endoplasmic reticulum | 1.14.13.-, 1.14.14.1 | CYP2D6 or ENSPPRG00000010396 or CYP3A132 or CYP3A131 | 9321523
35DSMVitr | 3',5'-dihydrodiol-simvastatin-lactone form [endoplasmic reticulum] <-> 3',5'-dihydrodiol-simvastatin-lactone form [cytosol] | several | - | - | -
efflux of 3,5-dihydrodiol-simvastatin-lactone form into bile | ATP [cytosol] + H2O [cytosol] + 3',5'-dihydrodiol-simvastatin-lactone form [cytosol] -> ADP [cytosol] + H+ [cytosol] + Pi [cytosol] + 3',5'-dihydrodiol-simvastatin-lactone form [extracellular] | several | - | - | 19482594, 16321621, 15497697
oxidation of simvastatin to 6-beta-hydroxy simvastatin | H+ + NADPH + O2 + simvastatin lactone form -> H2O + NADP+ + 6'-beta-hydroxy simvastatin lactone | endoplasmic reticulum | 1.14.13.-, 1.14.14.1 | CYP2D6 or ENSPPRG00000010396 or CYP3A132 or CYP3A131 | 9321523, 9804052, 1976071, 1971563, 15998357, 9217719, 16388406
acid catalyzed rearrangement of 6-beta-hydroxy-simvastatin to 3-hydroxy simvastatin | 6'-beta-hydroxy simvastatin lactone -> 3'-hydroxy-simvastatin-lactone form | endoplasmic reticulum | 1.14.13.-, 1.14.14.1 | CYP2D6 or ENSPPRG00000010396 or CYP3A132 or CYP3A131 | 9321523, 9804052, 1976071, 1971563, 15998357, 9217719, 16388406
3HSMVitr | 3'-hydroxy-simvastatin-lactone form [endoplasmic reticulum] <-> 3'-hydroxy-simvastatin-lactone form [cytosol] | several | - | - | -
conversion of 3-hydroxy simvastatin lactone to acid form | H2O + 3'-hydroxy-simvastatin-lactone form -> H+ + 3'-hydroxy-simvastatin-acid form | cytosol | 3.1.1.2 | PON3 | 1976071, 9321523
efflux of 3-hydroxy-simvastatin-acid form into bile | ATP [cytosol] + H2O [cytosol] + 3'-hydroxy-simvastatin-acid form [cytosol] -> ADP [cytosol] + H+ [cytosol] + Pi [cytosol] + 3'-hydroxy-simvastatin-acid form [extracellular] | several | - | - | 19482594, 16321621, 15497697
6HSMVitr | 6'-beta-hydroxy simvastatin lactone [endoplasmic reticulum] <-> 6'-beta-hydroxy simvastatin lactone [cytosol] | several | - | - | -
conversion of 6-beta-hydroxy simvastatin lactone to acid form | H2O + 6'-beta-hydroxy simvastatin lactone -> H+ + 6'-beta-hydroxy simvastatin acid | cytosol | 3.1.1.2 | PON3 | 1976071, 9321523
efflux of 6-beta-hydroxy simvastatin acid into bile | ATP [cytosol] + H2O [cytosol] + 6'-beta-hydroxy simvastatin acid [cytosol] -> ADP [cytosol] + H+ [cytosol] + Pi [cytosol] + 6'-beta-hydroxy simvastatin acid [extracellular] | several | - | - | 19482594, 16321621, 15497697
oxidation of simvastatin to 6-exomethylene lactone form | H+ + NADPH + O2 + simvastatin lactone form -> 2 H2O + NADP+ + 6'-exomethylene-simvastatin-lactone form | endoplasmic reticulum | 1.14.13.-, 1.14.14.1 | CYP2D6 or ENSPPRG00000010396 or CYP3A132 or CYP3A131 | 9321523, 9804052, 1976071, 1971563, 15998357, 9217719, 16388406
oxidation of 6-exomethylene simvastatin to 6-beta-hydroxy carboxy simvastatin lactone form | NADPH + 2 O2 + 6'-exomethylene-simvastatin-lactone form -> H2O2 + NADP+ + 6'-beta-carboxy-simvastatin-lactone form | endoplasmic reticulum | 1.14.13.-, 1.14.14.1 | CYP2D6 or ENSPPRG00000010396 or CYP3A132 or CYP3A131 | 9321523, 9804052, 1976071, 1971563, 15998357, 9217719, 16388406
6CSMVitr | 6'-beta-carboxy-simvastatin-lactone form [cytosol] <-> 6'-beta-carboxy-simvastatin-lactone form [endoplasmic reticulum] | several | - | - | -
oxidation of 6-exomethylene simvastatin to 6-beta-hydroxy methyl simvastatin | H+ + H2O + NADPH + O2 + 6'-exomethylene-simvastatin-lactone form -> H2O2 + NADP+ + 6'-beta-hydroxy-methyl-simvastatin-lactone form | endoplasmic reticulum | 1.14.13.-, 1.14.14.1 | CYP2D6 or ENSPPRG00000010396 or CYP3A132 or CYP3A131 | 9321523, 9804052, 1976071, 1971563, 15998357, 9217719, 16388406
6HMSMVitr | 6'-beta-hydroxy-methyl-simvastatin-lactone form [cytosol] <-> 6'-beta-hydroxy-methyl-simvastatin-lactone form [endoplasmic reticulum] | several | - | - | -
SMVACIDitr | simvastatin dihydroxy acid form [cytosol] <-> simvastatin dihydroxy acid form [endoplasmic reticulum] | several | - | - | -
exit of rosuvastatin into hepatic vein | rosuvastatin [cytosol] <-> rosuvastatin [extracellular] | several | - | - | 11256847, 14693307
RSVitr | rosuvastatin [cytosol] <-> rosuvastatin [endoplasmic reticulum] | several | - | - | -
glucuronidation of rosuvastatin in hepatocytes | 2 UDP-glucuronate + rosuvastatin -> 2 UDP + rosuvastatin-glucuronide | endoplasmic reticulum | - | - | 14693307, 11256847, 22108655
spontaneous conversion to rosuvastatin-5S-lactone in hepatocytes | rosuvastatin-glucuronide -> 2 glucuronate + rosuvastatin-5S-lactone | endoplasmic reticulum | - | - | 14693307, 11256847, 22108655, 11950779, 15801541
RSVLACitr | rosuvastatin-5S-lactone [cytosol] <-> rosuvastatin-5S-lactone [endoplasmic reticulum] | several | - | - | -
beta-glucuronidase of rosuvastatin-glucuronide in hepatocytes | 2 H2O + rosuvastatin-glucuronide -> 2 glucuronate + 2 H+ + rosuvastatin | endoplasmic reticulum | - | - | 14693307, 11256847, 22108655, 11950779, 15801541
isomerization of pravastatin to 3-alpha-iso-pravastatin in hepatocytes | pravastatin -> 3-alpha-iso-pravastatin | cytosol | - | - | 9929499, 1680649, 11192473, 9804052
isomerization of pravastatin to 6-epi-pravastatin in hepatocytes | pravastatin -> 6-epipravastatin | cytosol | - | - | 9929499, 1680649, 11192473, 9804052
pravastatin efflux into lumen for excretion into feces | ATP [cytosol] + H2O [cytosol] + pravastatin [cytosol] -> ADP [cytosol] + H+ [cytosol] + Pi [cytosol] + pravastatin [extracellular] | several | - | ABCC2 | 17177112
uptake of pravastatin by enterocytes via proton coupled mechanism | H+ [extracellular] + pravastatin [extracellular] <-> H+ [cytosol] + pravastatin [cytosol] | several | - | - | 11192473, 1680649
pravastatin exit into portal blood | pravastatin [cytosol] <-> pravastatin [extracellular] | several | - | - | 11192473
PVSitr | pravastatin [cytosol] <-> pravastatin [endoplasmic reticulum] | several | - | - | -
conversion of pravastatin to 3-alpha-5-beta-dihydroxy pravastatin in entercoytes | H+ + 2 NADPH + 2 O2 + pravastatin -> 2 H2O + 2 NADP+ + 3'-alpha,5'beta-dihydroxy-pravastatin / 3'-alpha5'beta6'beta-trihydroxy pravastatin | endoplasmic reticulum | 1.14.13.- | ENSPPRG00000010396 or CYP3A132 or CYP3A131 | 9929499, 1680649, 9804052, 11192473
oxidation of pravastatin to 3-hydroxy pravastatin in hepatocytes | H+ + NADPH + O2 + pravastatin -> H2O + NADP+ + 3'-S-hydroxy-pravastatin | endoplasmic reticulum | 1.14.13.-, 1.14.13.30 | CYP4F3 or ENSPPRG00000010396 or CYP3A132 or CYP3A131 | 9929499, 1680649, 9804052, 11192473
oxidation of pravastatin to desacyl pravastatin in hepatocytes | 6 H+ + NADPH + 5 SAH + pravastatin -> 2 H2O + NADP+ + 5 SAM + desacyl dehydro-pravastatin | endoplasmic reticulum | 1.14.13.- | ENSPPRG00000010396 or CYP3A132 or CYP3A131 | 9929499, 1680649, 9804052, 11192474
DSPVSitr | desacyl dehydro-pravastatin [endoplasmic reticulum] <-> desacyl dehydro-pravastatin [cytosol] | several | - | - | -
efflux of desacyl dehydro-pravastatin into bile | ATP [cytosol] + H2O [cytosol] + desacyl dehydro-pravastatin [cytosol] -> ADP [cytosol] + H+ [cytosol] + Pi [cytosol] + desacyl dehydro-pravastatin [extracellular] | several | - | ABCC2 or ABCB11 | 16714062, 17177112
exit of desacyl dehydro-pravastatin into hepatic vein | desacyl dehydro-pravastatin [cytosol] <-> desacyl dehydro-pravastatin [extracellular] | several | - | - | 1680649, 11192473, 9804052, 16714062, 18563955
glucuronidation of pravastatin in hepatocytes | UDP-glucuronate + pravastatin -> H+ + UDP + pravastatin glucuronide | endoplasmic reticulum | - | - | 1680649, 11950779
PVSGLUCitr | pravastatin glucuronide [endoplasmic reticulum] <-> pravastatin glucuronide [cytosol] | several | - | - | -
efflux of pravastatin glucuronide into bile | ATP [cytosol] + H2O [cytosol] + pravastatin glucuronide [cytosol] -> ADP [cytosol] + H+ [cytosol] + Pi [cytosol] + pravastatin glucuronide [extracellular] | several | - | ABCC2 or ABCB11 | 16714062, 17177112
exit of pravastatin glucuronide into hepatic vein | pravastatin glucuronide [cytosol] <-> pravastatin glucuronide [extracellular] | several | - | - | 1680649, 11192473, 9804052, 16714062, 18563955
formation of triol metabolite of pravastatin in hepatocytes | 2 H+ + 2 NADPH + 2 O2 + pravastatin -> H2O2 + 2 NADP+ + triol metabolite of pravastatin | endoplasmic reticulum | 1.14.13.- | ENSPPRG00000010396 or CYP3A132 or CYP3A131 | 9929499, 1680649, 9804052, 11192474
oxidation of triol metabolite to 3-keto-5,6,-dihydroxy-pravastatin in hepatocytes | H+ + NADPH + O2 + triol metabolite of pravastatin -> 2 H2O + NADP+ + 3-keto-5,6,-dihydroxy-pravastatin | endoplasmic reticulum | 1.14.13.- | ENSPPRG00000010396 or CYP3A132 or CYP3A131 | 9929499, 1680649, 9804052, 11192474
56DHPVSitr | 3-keto-5,6,-dihydroxy-pravastatin [endoplasmic reticulum] <-> 3-keto-5,6,-dihydroxy-pravastatin [cytosol] | several | - | - | -
efflux of 3-keto-5,6,-dihydroxy-pravastatin into bile | ATP [cytosol] + H2O [cytosol] + 3-keto-5,6,-dihydroxy-pravastatin [cytosol] -> ADP [cytosol] + H+ [cytosol] + Pi [cytosol] + 3-keto-5,6,-dihydroxy-pravastatin [extracellular] | several | - | ABCC2 or ABCB11 | 16714062, 17177112
exit of 3-keto-5,6,-dihydroxy-pravastatin into hepatic vein | 3-keto-5,6,-dihydroxy-pravastatin [cytosol] <-> 3-keto-5,6,-dihydroxy-pravastatin [extracellular] | several | - | - | 1680649, 11192473, 9804052, 16714062, 18563955
TRIPVSitr | triol metabolite of pravastatin [endoplasmic reticulum] <-> triol metabolite of pravastatin [cytosol] | several | - | - | -
efflux of triol metabolite of pravastatin into bile | ATP [cytosol] + H2O [cytosol] + triol metabolite of pravastatin [cytosol] -> ADP [cytosol] + H+ [cytosol] + Pi [cytosol] + triol metabolite of pravastatin [extracellular] | several | - | ABCC2 or ABCB11 | 16714062, 17177112
exit of triol metabolite of pravastatin into hepatic vein | triol metabolite of pravastatin [cytosol] <-> triol metabolite of pravastatin [extracellular] | several | - | - | 1680649, 11192473, 9804052, 16714062, 18563955
efflux of pitavastatin from enterocytes into portal blood | pitavastatin [cytosol] <-> pitavastatin [extracellular] | several | - | - | 17721009, 17657716, 17086094
PTVSTitr | pitavastatin [cytosol] <-> pitavastatin [endoplasmic reticulum] | several | - | - | -
glucuronidation of pitavastatin in hepatocytes | 2 UDP-glucuronate + pitavastatin -> 2 UDP + pitavastatin-glucuronide | endoplasmic reticulum | 2.4.1.17 | LOC109264873 | 12519692, 15801541, 11950779
spontaneous conversion of glucuronide to lactone form of pitavastatin in hepatocytes | pitavastatin-glucuronide -> 2 glucuronate + pitavastatin-lactone | endoplasmic reticulum | - | - | 12519692, 15801541, 11950779
hydrolysis of latone to free acid form of pitavastatin in hepatocytes | 2 H2O + pitavastatin-lactone -> 2 H+ + pitavastatin | endoplasmic reticulum | 3.1.1.2 | PON3 | 12519692, 15801541, 11950779
oxidation of pitavastatin to pitavastatin-M3 in hepatocytes | O2 + pitavastatin -> 2 H2O + pitavastatin-M3 | endoplasmic reticulum | 1.14.13.- | ENSPPRG00000010396 or CYP3A132 or CYP3A131 | 12519692, 10077432
PTVSTM3itr | pitavastatin-M3 [cytosol] <-> pitavastatin-M3 [endoplasmic reticulum] | several | - | - | -
PTVSTLACitr | pitavastatin-lactone [endoplasmic reticulum] <-> pitavastatin-lactone [cytosol] | several | - | - | -
exit of pravastatin-lactone into hepatic vein | pitavastatin-lactone [cytosol] <-> pitavastatin-lactone [extracellular] | several | - | - | 12519692, 22356292
spontaneous conversion of glucuronide (G2) to lactone form of atorvastatin | atorvastatin-acyl-glucuronide / G2 -> glucuronate + atorvastatin-lactone | endoplasmic reticulum | - | - | 17470524
spontaneous conversion of atorvastain lactone ether glucuronide (G3) to atorvastatin-lactone in hepatocytes | H2O + atorvastatin-lactone-ether-glucuronide / G3 -> glucuronate + atorvastatin-lactone | endoplasmic reticulum | - | - | 17470524
release of S-carboxy ibuprofen glucuronide into hepatic vein | S-carboxy ibuprofen glucuronide [cytosol] <-> S-carboxy ibuprofen glucuronide [extracellular] | several | - | - | 9515184
release of R-carboxy ibuprofen into hepatic vein | R-carboxy ibuprofen [cytosol] <-> R-carboxy ibuprofen [extracellular] | several | - | - | 9515184
release of S-carboxy ibuprofen into hepatic vein | S-carboxy ibuprofen [cytosol] <-> S-carboxy ibuprofen [extracellular] | several | - | - | 9515184
oxidation of methyl-hydroxy-gliclazide to carboxy-gliclazide in hepatocytes | O2 + Methyl-hydroxy-gliclazide -> H+ + H2O + carboxy-gliclazide | endoplasmic reticulum | - | - | 18204476, 1794262, 17517049, 8825191, 3984386
CRGLZitr | carboxy-gliclazide [endoplasmic reticulum] <-> carboxy-gliclazide [cytosol] | several | - | - | -
excretion of carboxy-gliclazide into bile | ATP [cytosol] + H2O [cytosol] + carboxy-gliclazide [cytosol] -> ADP [cytosol] + H+ [cytosol] + Pi [cytosol] + carboxy-gliclazide [extracellular] | several | - | - | 1794262
excretion of carboxy-gliclazide into hepatic vein | carboxy-gliclazide [cytosol] <-> carboxy-gliclazide [extracellular] | several | - | - | 8825191
beta-glucuronidase of cerivastatin-M1-glucuronide to M1 form | H2O + cerivastatin-M1-glucuronide -> glucuronate + cerivastatin-M1 | endoplasmic reticulum | 3.2.1.31 | GUSB | 9172950, 11950779, 15801541
spontaneous conversion of glucuronide to cerivastatin-M22 in hepatocytes | SAM + cerivastatin-M1-glucuronide -> glucuronate + H+ + SAH + cerivastatin-M22 | endoplasmic reticulum | - | - | 9172950, 11950779, 15801541
CRVSM22itr | cerivastatin-M22 [endoplasmic reticulum] <-> cerivastatin-M22 [cytosol] | several | - | - | -
de-lactonization of cerivastatin-M22 to cerivastatin-M1 in hepatocytes | H+ + H2O + SAH + cerivastatin-M22 -> SAM + cerivastatin-M1 | cytosol | - | - | 9172950, 11950779, 15801541
exit of cerivastatin-M1 into hepatic vein | cerivastatin-M1 [cytosol] <-> cerivastatin-M1 [extracellular] | several | - | - | 10976657
beta-glucuronidase of cerivastatin-M23-glucuronide to M23 form | H2O + cerivastatin-M23-glucuronide -> glucuronate + cerivastatin-M23 | endoplasmic reticulum | 3.2.1.31 | GUSB | 9172950, 11950779, 15801541
demethylation of cerivastatin-M23 to M24 in hepatocytes | 2 H+ + NADPH + O2 + SAH + cerivastatin-M23 -> H2O2 + NADP+ + SAM + cerivastatin-M24 | endoplasmic reticulum | 1.14.14.1, 1.14.13.- | ENSPPRG00000010396 or CYP3A132 or CYP3A131 | 10976657, 12433802, 9172950, 20739906, 9804052, 11129127
spontaneous conversion of glucuronide to cerivastatin-M31 in hepatocytes | SAM + cerivastatin-M23-glucuronide -> glucuronate + H+ + SAH + cerivastatin-M31 | endoplasmic reticulum | - | - | 9172950, 11950779, 15801541
CRVSM31itr | cerivastatin-M31 [cytosol] <-> cerivastatin-M31 [endoplasmic reticulum] | several | - | - | -
de-lactonization of cerivastatin-M31 to cerivastatin-M23 in hepatocytes | H+ + H2O + SAH + cerivastatin-M31 -> SAM + cerivastatin-M23 | cytosol | - | - | 9172950, 11950779, 15801541
exit of cerivastatin-M23 into hepatic vein | cerivastatin-M23 [cytosol] <-> cerivastatin-M23 [extracellular] | several | - | - | 10976657
exit of deoxy-fluvastatin-dinor into hepatic vein for excretion in urine | deoxy-fluvastatin-dinor [cytosol] <-> deoxy-fluvastatin-dinor [extracellular] | several | - | - | 8104114, 11368292
efflux of N-desisopropyl-fluvastatin into bile for excretion into faeces | ATP [cytosol] + H2O [cytosol] + N-desisopropyl-fluvastatin [cytosol] -> ADP [cytosol] + H+ [cytosol] + Pi [cytosol] + N-desisopropyl-fluvastatin [extracellular] | several | - | - | 16046661, 16026004, 11368292
efflux of 31-O-Desmethyl,19-Hydroxy,37, 39-Epoxy-tacrolimus into bile | ATP [cytosol] + H2O [cytosol] + 31-O-Desmethyl,19-Hydroxy,37, 39-Epoxy-tacrolimus [cytosol] -> ADP [cytosol] + H+ [cytosol] + Pi [cytosol] + 31-O-Desmethyl,19-Hydroxy,37, 39-Epoxy-tacrolimus [extracellular] | several | - | - | 10348790, 17965516, 12190331, 7534100
exit of 31-O-Desmethyl,19-Hydroxy,37, 39-Epoxy-tacrolimus into hepatic vein | 31-O-Desmethyl,19-Hydroxy,37, 39-Epoxy-tacrolimus [cytosol] -> 31-O-Desmethyl,19-Hydroxy,37, 39-Epoxy-tacrolimus [extracellular] | several | - | - | 10348790, 17965516, 12190331, 7534100
exit of des-isopropyl-dihydro-fluvastatin-tetranor-glucuronide into hepatic vein for excretion in urine | des-isopropyl-dihydro-fluvastatin-tetranor-glucuronide [cytosol] <-> des-isopropyl-dihydro-fluvastatin-tetranor-glucuronide [extracellular] | several | - | - | 8104114, 11368292
exit of des-isopropyl-dihydro-fluvastatin-tetranor into hepatic vein for excretion in urine | des-isopropyl-dihydro-fluvastatin-tetranor [cytosol] <-> des-isopropyl-dihydro-fluvastatin-tetranor [extracellular] | several | - | - | 8104114, 11368292
efflux of glucuronide-conjugate of 3-methoxy-acetaminophen into hepatic vein | ATP [cytosol] + H2O [cytosol] + glucuronide-conjugate of 3-methoxy-acetaminophen [cytosol] -> ADP [cytosol] + H+ [cytosol] + Pi [cytosol] + glucuronide-conjugate of 3-methoxy-acetaminophen [extracellular] | several | - | - | 1026559, 11215692
efflux of glucuronide-thiomethyl-acetaminophen conjugate into hepatic vein | ATP [cytosol] + H2O [cytosol] + glucuronide-thiomethyl-acetaminophen conjugate [cytosol] -> ADP [cytosol] + H+ [cytosol] + Pi [cytosol] + glucuronide-thiomethyl-acetaminophen conjugate [extracellular] | several | - | - | 1026559, 11215692
uptake of ibuprofen-R into hepatocytes | urate [cytosol] + ibuprofen-R [extracellular] <-> urate [extracellular] + ibuprofen-R [cytosol] | several | - | - | 9918568, 21389119, 10462545, 18309312, 12883891
thioesterification of ibuprofen_R in hepatocytes | ATP + CoA + ibuprofen-R -> AMP + PPi + ibuprofen-CoA-R form | cytosol | 6.2.1.3 | ACSL1 | 10725307, 1859831, 8381432, 18988084
chiral conversion of R to S form of iburpofen in hepatocytes | ibuprofen-CoA-R form <-> ibuprofen-CoA-S form | cytosol | 5.1.99.4 | AMACR | 8381432, 19949916
hydrolysis of ibuprofen-CoA in hepatocytes | H2O + ibuprofen-CoA-S form -> CoA + H+ + ibuprofen-S | cytosol | 3.1.2.2, 3.1.2.27, 3.1.2.- | ACOT8 or ACOT11 or LOC109253800 or ACOT4 | 9299485
biliary excretion of ibuprofen from hepatocytes | ATP [cytosol] + H2O [cytosol] + ibuprofen-S [cytosol] -> ADP [cytosol] + H+ [cytosol] + Pi [cytosol] + ibuprofen-S [extracellular] | several | - | - | 20032540
uptake of ibuprofen-S into hepatocytes | urate [cytosol] + ibuprofen-S [extracellular] <-> urate [extracellular] + ibuprofen-S [cytosol] | several | - | - | 9918568, 21389119, 10462545, 18309312, 12883891
passive diffusion of ibuprofen_S | ibuprofen-S [extracellular] <-> ibuprofen-S [cytosol] | several | - | - | 20726987
IBUP Sitr | ibuprofen-S [cytosol] <-> ibuprofen-S [endoplasmic reticulum] | several | - | - | -
oxidation of S-ibuprofen to 2-hydroxy-ibuprofen in heaptocytes | H+ + NADPH + O2 + ibuprofen-S -> H2O + NADP+ + 2-hydroxy-S-ibuprofen | endoplasmic reticulum | 1.14.13.-, 1.14.14.1 | ENSPPRG00000010396 or CYP3A132 or CYP3A131 | 9296349, 12296989, 18787056
2HIBUP Sitr | 2-hydroxy-S-ibuprofen [endoplasmic reticulum] <-> 2-hydroxy-S-ibuprofen [cytosol] | several | - | - | -
release of S-2-hydroxy-ibuprofen into hepatic vein | 2-hydroxy-S-ibuprofen [cytosol] <-> 2-hydroxy-S-ibuprofen [extracellular] | several | - | - | 9515184
oxidation of S-ibuprofen to 3-hydroxy-ibuprofen in heaptocytes | H+ + NADPH + O2 + ibuprofen-S -> H2O + NADP+ + 3-hydroxy S-ibuprofen | endoplasmic reticulum | 1.14.13.-, 1.14.14.1 | ENSPPRG00000010396 or CYP3A132 or CYP3A131 | 9296349, 18787056
3HIBUP Sitr | 3-hydroxy S-ibuprofen [endoplasmic reticulum] <-> 3-hydroxy S-ibuprofen [cytosol] | several | - | - | -
release of S-3-hydroxy-ibuprofen into hepatic vein | 3-hydroxy S-ibuprofen [cytosol] <-> 3-hydroxy S-ibuprofen [extracellular] | several | - | - | 9515184
taurine conjugation of S-ibuprofen | taurine + ibuprofen-CoA-S form -> CoA + H+ + taurine conjugate of S-ibuprofen | cytosol | - | - | -
release of taurine conjugate of S-ibuprofen into hepatic vein | taurine conjugate of S-ibuprofen [cytosol] <-> taurine conjugate of S-ibuprofen [extracellular] | several | - | - | 9515184
passive diffusion of ibuprofen_R | ibuprofen-R [extracellular] <-> ibuprofen-R [cytosol] | several | - | - | 20726987
IBUP Ritr | ibuprofen-R [cytosol] <-> ibuprofen-R [endoplasmic reticulum] | several | - | - | -
oxidation of R-ibuprofen to 2-hydroxy-ibuprofen in heaptocytes | H+ + NADPH + O2 + ibuprofen-R -> H2O + NADP+ + 2-hydroxy-R-ibuprofen | endoplasmic reticulum | 1.14.13.-, 1.14.14.1 | ENSPPRG00000010396 or CYP3A132 or CYP3A131 | 9296349, 18787056
2HIBUP Ritr | 2-hydroxy-R-ibuprofen [endoplasmic reticulum] <-> 2-hydroxy-R-ibuprofen [cytosol] | several | - | - | -
release of R-2-hydroxy-ibuprofen into hepatic vein | 2-hydroxy-R-ibuprofen [cytosol] <-> 2-hydroxy-R-ibuprofen [extracellular] | several | - | - | 9515184
oxidation of R-ibuprofen to 3-hydroxy-ibuprofen in heaptocytes | H+ + NADPH + O2 + ibuprofen-R -> H2O + NADP+ + 3-hydroxy R-ibuprofen | endoplasmic reticulum | 1.14.13.-, 1.14.14.1 | ENSPPRG00000010396 or CYP3A132 or CYP3A131 | 9296349, 18787056
3HIBUP Ritr | 3-hydroxy R-ibuprofen [endoplasmic reticulum] <-> 3-hydroxy R-ibuprofen [cytosol] | several | - | - | -
release of R-3-hydroxy-ibuprofen into hepatic vein | 3-hydroxy R-ibuprofen [cytosol] <-> 3-hydroxy R-ibuprofen [extracellular] | several | - | - | 9515184
efflux of Losartan-N1-glucuronide into hepatic vein | Losartan-N1-glucuronide [cytosol] <-> Losartan-N1-glucuronide [extracellular] | several | - | - | 9918907, 16029066, 9518174, 1352222
efflux of Losartan-M1 into hepatic vein | Losartan-M1 [cytosol] <-> Losartan-M1 [extracellular] | several | - | - | 9918907, 16029066, 9518174, 1352222
efflux of Losartan-M2 into hepatic vein | Losartan-M2 [cytosol] <-> Losartan-M2 [extracellular] | several | - | - | 9918907, 16029066, 9518174, 1352222
efflux of Losartan-M4 (glucuronide derivative) into hepatic vein | Losartan-M4 (glucuronide derivative) [cytosol] <-> Losartan-M4 (glucuronide derivative) [extracellular] | several | - | - | 9918907, 16029066, 9518174, 1352222
efflux of Losartan-M5 into hepatic vein | Losartan-M5 [cytosol] <-> Losartan-M5 [extracellular] | several | - | - | 9918907, 16029066, 9518174, 1352222
oxidation of nifepine to nitropyridine metabolite in hepatocytes | NADP+ + nifedipine -> H+ + NADPH + Nitropyridine metabolite of nifedipine | cytosol | - | - | 3203042, 12814972, 3609112
exit of nitropyridine metabolite of nifedipine into portal vein | Nitropyridine metabolite of nifedipine [cytosol] <-> Nitropyridine metabolite of nifedipine [extracellular] | several | - | - | 3203042
NFDNPYitr | Nitropyridine metabolite of nifedipine [cytosol] <-> Nitropyridine metabolite of nifedipine [endoplasmic reticulum] | several | - | - | -
demethylation of nitropyridine metabolite of nifedipine in hepatocytes | SAH + Nitropyridine metabolite of nifedipine -> SAM + acid metabolite of nifedipine | endoplasmic reticulum | - | - | 3203042, 12814972, 3609112
oxidation of acid metabolite of nifedipine in hepatocytes | H+ + NADPH + O2 + acid metabolite of nifedipine -> H2O + NADP+ + hydroxy metabolite of nifedipine | endoplasmic reticulum | 1.14.13.-, 1.14.14.1 | ENSPPRG00000010396 or CYP3A132 or CYP3A131 | 3203042, 12814972, 3609112
NFDOHitr | hydroxy metabolite of nifedipine [endoplasmic reticulum] <-> hydroxy metabolite of nifedipine [cytosol] | several | - | - | -
lactonization of hydroxy metabolite of nifedipine in hepatocytes | H+ + hydroxy metabolite of nifedipine <-> H2O + lactone form of nifedipine | cytosol | - | - | 3203042, 12814972, 3609112
exit of lactone form of nifedipine into portal vein | lactone form of nifedipine [cytosol] <-> lactone form of nifedipine [extracellular] | several | - | - | 3203042
exit of hydroxy metabolite of nifedipine into portal vein | hydroxy metabolite of nifedipine [cytosol] <-> hydroxy metabolite of nifedipine [extracellular] | several | - | - | 3203042
NFDACitr | acid metabolite of nifedipine [endoplasmic reticulum] <-> acid metabolite of nifedipine [cytosol] | several | - | - | -
exit of acid metabolite of nifedipine into portal vein | acid metabolite of nifedipine [cytosol] <-> acid metabolite of nifedipine [extracellular] | several | - | - | 3203042
conversion of lactone to open acid form of rosuvastatin | 2 H2O + rosuvastatin-5S-lactone -> 2 H+ + rosuvastatin | cytosol | 3.1.1.81 | PON3 | 14693307, 11256847, 22108655, 11950779, 15801541
beta-glucuronidation of simvastatin-acyl-glucuronide to simvastatin dihydroxy acid form | H2O + simvastatin-acyl-glucuronide -> glucuronate + H+ + simvastatin dihydroxy acid form | endoplasmic reticulum | 3.2.1.31 | GUSB | 11950779
spontaneous conversion of glucuronide to lactone form of simvastatin | simvastatin-acyl-glucuronide -> glucuronate + simvastatin lactone form | endoplasmic reticulum | - | - | 11950779
efflux of thiomethyl-sulphoxide-acetaminophen-glucuronide into hepatic vein | ATP [cytosol] + H2O [cytosol] + thiomethyl-sulphoxide-acetaminophen-glucuronide [cytosol] -> ADP [cytosol] + H+ [cytosol] + Pi [cytosol] + thiomethyl-sulphoxide-acetaminophen-glucuronide [extracellular] | several | - | - | 1026559, 11215692
1HIBUP Sitr | 1-hydroxy S-ibuprofen [endoplasmic reticulum] <-> 1-hydroxy S-ibuprofen [cytosol] | several | - | - | -
release of 1-hydroxy-ibuprofen into hepatic vein | 1-hydroxy S-ibuprofen [cytosol] <-> 1-hydroxy S-ibuprofen [extracellular] | several | - | - | 9515184
1HIBUPGLUitr | 1-hydroxy S-ibuprofen-glucuronide [endoplasmic reticulum] <-> 1-hydroxy S-ibuprofen-glucuronide [cytosol] | several | - | - | -
release of 1-hydroxy S-ibuprofen-glucuronide into hepatic vein | 1-hydroxy S-ibuprofen-glucuronide [cytosol] <-> 1-hydroxy S-ibuprofen-glucuronide [extracellular] | several | - | - | 9515184
2HATVACIDGLUCitr | 2-hydroxy-atorvastatin-acyl-glucuronide [endoplasmic reticulum] <-> 2-hydroxy-atorvastatin-acyl-glucuronide [cytosol] | several | - | - | -
efflux of 2-hydroxy-atorvastatin-acyl-glucuronide into bile | ATP [cytosol] + H2O [cytosol] + 2-hydroxy-atorvastatin-acyl-glucuronide [cytosol] -> ADP [cytosol] + H+ [cytosol] + Pi [cytosol] + 2-hydroxy-atorvastatin-acyl-glucuronide [extracellular] | several | - | ABCB1 or ABCC2 | 17470524, 16258024
2HATVLACGLUCitr | 2-hydroxy-atorvastatin-lactone-glucuronide [endoplasmic reticulum] <-> 2-hydroxy-atorvastatin-lactone-glucuronide [cytosol] | several | - | - | -
efflux of 2-hydroxy-atorvastatin-lactone-glucuronide into bile | ATP [cytosol] + H2O [cytosol] + 2-hydroxy-atorvastatin-lactone-glucuronide [cytosol] -> ADP [cytosol] + H+ [cytosol] + Pi [cytosol] + 2-hydroxy-atorvastatin-lactone-glucuronide [extracellular] | several | - | ABCB1 or ABCC2 | 17470524, 16258024
2HIBUPGLUC Sitr | 2-hydroxy S-ibuprofen-glucuronide [endoplasmic reticulum] <-> 2-hydroxy S-ibuprofen-glucuronide [cytosol] | several | - | - | -
release of 2-hydroxy S-ibuprofen-glucuronide into hepatic vein | 2-hydroxy S-ibuprofen-glucuronide [cytosol] <-> 2-hydroxy S-ibuprofen-glucuronide [extracellular] | several | - | - | 9515184
3HIBUPGLUC Sitr | 3-hydroxy S-ibuprofen-glucuronide [endoplasmic reticulum] <-> 3-hydroxy S-ibuprofen-glucuronide [cytosol] | several | - | - | -
release of 3-hydroxy S-ibuprofen-glucuronide into hepatic vein | 3-hydroxy S-ibuprofen-glucuronide [cytosol] <-> 3-hydroxy S-ibuprofen-glucuronide [extracellular] | several | - | - | 9515184
3OHACMPitr | 3-hydroxy-acetaminophen [cytosol] <-> 3-hydroxy-acetaminophen [endoplasmic reticulum] | several | - | - | -
4HMDGLUCitr | 4-OH-midazolam-glucuronide [endoplasmic reticulum] <-> 4-OH-midazolam-glucuronide [cytosol] | several | - | - | -
efflux of 4-OH-midazolam-glucuronide into hepatic vein | 4-OH-midazolam-glucuronide [cytosol] <-> 4-OH-midazolam-glucuronide [extracellular] | several | - | - | 18256203, 7199324
6OHFVSitr | 6-hydroxy-fluvastatin [cytosol] <-> 6-hydroxy-fluvastatin [endoplasmic reticulum] | several | - | - | -
AM1ACCSitr | AM1Ac (cyclosporine) [cytosol] <-> AM1Ac (cyclosporine) [endoplasmic reticulum] | several | - | - | -
AM1CGLCitr | AM1c-glucuronide (cyclosporine) [cytosol] <-> AM1c-glucuronide (cyclosporine) [endoplasmic reticulum] | several | - | - | -
CARIBUP Sitr | S-carboxy ibuprofen [cytosol] <-> S-carboxy ibuprofen [endoplasmic reticulum] | several | - | - | -
CARIBUPGLU Sitr | S-carboxy ibuprofen glucuronide [cytosol] <-> S-carboxy ibuprofen glucuronide [endoplasmic reticulum] | several | - | - | -
DESFVSitr | N-desisopropyl-fluvastatin [cytosol] <-> N-desisopropyl-fluvastatin [endoplasmic reticulum] | several | - | - | -
EPOXTACitr | 31-O-Desmethyl,19-Hydroxy,37, 39-Epoxy-tacrolimus [cytosol] <-> 31-O-Desmethyl,19-Hydroxy,37, 39-Epoxy-tacrolimus [endoplasmic reticulum] | several | - | - | -
FVSTETitr | des-isopropyl-dihydro-fluvastatin-tetranor [cytosol] <-> des-isopropyl-dihydro-fluvastatin-tetranor [endoplasmic reticulum] | several | - | - | -
glucuronidation of des-isopropyl-dihydro-fluvastatin-tetranor | UDP-glucuronate + des-isopropyl-dihydro-fluvastatin-tetranor -> H+ + UDP + des-isopropyl-dihydro-fluvastatin-tetranor-glucuronide | endoplasmic reticulum | - | - | 8104114
FVSTETGLUitr | des-isopropyl-dihydro-fluvastatin-tetranor-glucuronide [cytosol] <-> des-isopropyl-dihydro-fluvastatin-tetranor-glucuronide [endoplasmic reticulum] | several | - | - | -